# Protein translocation > chloroplast > thylakoid membrane Tat translocation system > component Tha4

Organism: Oryza sativa ssp. japonica
Source: MapMan bin assignment (PLAZA 5.0)

Genes assigned to this bin (1):
- LOC112936010 (sec-independent protein translocase protein TATA, chloroplastic-like)

Identifier: 23.1.6.2
Parent bin: Protein translocation > chloroplast > thylakoid membrane Tat translocation system
